D-ribose degradation in Serinibacter arcticus

Class: Carbohydrate metabolism. Proteins placed by automatic annotation (unreviewed entries).

Sub-pathway: D-ribose 5-phosphate from beta-D-ribopyranose
Step 2 of 2: ribokinase (EC 2.7.1.15). Genes: rbsK (C8046_08240, A0A2U1ZUI8), rbsK (C8046_09415, A0A2U1ZV31), rbsK (SERN_0704, A0A4Z1E735), rbsK (SERN_0859, A0A4Z1EB14)
  D-ribose + ATP = D-ribose 5-phosphate + ADP + H(+) [RHEA:13697]
